Gut microbiome atlas model msp_0685: genome-scale metabolic model of unclassified Clostridiales 2 (metagenomic species pangenome msp_0685)
An automatically built model of a metagenomic species pangenome from the Human Gut Microbiome Atlas. It has no gene rules.

The model has 1142 reactions, 1204 metabolites and 0 genes. Metabolites by compartment: cytosol 1075, boundary 128, extracellularC 1.
The model file names no subsystems; reactions are grouped by the subsystem or pathway that their identifiers have in BiGG, VMH, KEGG or MetaCyc, so a group may be only a fragment of its pathway.

Subsystems (reactions, genes):
- Reactions with no subsystem: 356, 0
- Transport: 139, 0
- Exchange and demand reactions: 120, 0
- Purine metabolism: 40, 0
- Pyrimidine metabolism: 30, 0
- Fatty acid biosynthesis: 30, 0
- Cysteine and methionine metabolism: 23, 0
- Porphyrin and chlorophyll metabolism: 18, 0
- Aminoacyl-tRNA biosynthesis: 17, 0
- Starch and sucrose metabolism: 16, 0
- Glycolysis / Gluconeogenesis: 16, 0
- Alanine, aspartate and glutamate metabolism: 13, 0
- Glycerophospholipid metabolism: 13, 0
- One carbon pool by folate: 12, 0
- Phenylalanine, tyrosine and tryptophan biosynthesis: 11, 0
- Arginine and proline metabolism: 10, 0
- Terpenoid backbone biosynthesis: 10, 0
- Lysine biosynthesis: 10, 0
- Nicotinate and nicotinamide metabolism: 9, 0
- Glycine, serine and threonine metabolism: 9, 0
- Glycerolipid metabolism: 9, 0
- Pantothenate and CoA biosynthesis: 8, 0
- Thiamine metabolism: 8, 0
- Propanoate metabolism: 8, 0
- Pentose phosphate pathway: 8, 0
- Peptidoglycan biosynthesis: 8, 0
- Amino sugar and nucleotide sugar metabolism: 7, 0
- Valine, leucine and isoleucine biosynthesis: 7, 0
- Ubiquinone and other terpenoid-quinone biosynthesis: 7, 0
- Pyruvate metabolism: 6, 0
- Streptomycin biosynthesis: 6, 0
- Butanoate metabolism: 6, 0
- Benzoate degradation: 6, 0
- Galactose metabolism: 5, 0
- Glyoxylate and dicarboxylate metabolism: 5, 0
- Folate biosynthesis: 5, 0
- Drug metabolism - other enzymes: 5, 0
- Nitrogen metabolism: 4, 0
- Riboflavin metabolism: 4, 0
- Pentose and glucuronate interconversions: 4, 0
- Phosphonate and phosphinate metabolism: 4, 0
- Primary bile acid biosynthesis: 4, 0
- Phenylalanine metabolism: 3, 0
- Taurine and hypotaurine metabolism: 3, 0
- D-Glutamine and D-glutamate metabolism: 3, 0
- D-Alanine metabolism: 3, 0
- Sulfur metabolism: 3, 0
- Biotin metabolism: 3, 0
- Valine, leucine and isoleucine degradation: 3, 0
- Glycosphingolipid biosynthesis - ganglio series: 3, 0
- Nitrotoluene degradation: 3, 0
- Vitamin B6 metabolism: 2, 0
- Citrate cycle (TCA cycle): 2, 0
- Synthesis and degradation of ketone bodies: 2, 0
- Glutathione metabolism: 2, 0
- Methane metabolism: 2, 0
- Carbon fixation in photosynthetic organisms: 2, 0
- Inositol phosphate metabolism: 2, 0
- Cyanoamino acid metabolism: 2, 0
- Histidine metabolism: 2, 0
- Sphingolipid metabolism: 2, 0
- Steroid biosynthesis: 2, 0
- enterobacterial common antigen biosynthesis: 2, 0
- Selenocompound metabolism: 2, 0
- Phenylpropanoid biosynthesis: 2, 0
- Chlorocyclohexane and chlorobenzene degradation: 2, 0
- Butirosin and neomycin biosynthesis: 2, 0
- Naphthalene degradation: 2, 0
- tetrahydropteridine recycling: 2, 0
- Fatty Acid Degradation: 2, 0
- Ascorbate and aldarate metabolism: 2, 0
- superpathway of fatty acid biosynthesis II (plant): 2, 0
- Chloroalkane and chloroalkene degradation: 2, 0
- (aminomethyl)phosphonate degradation: 1, 0
- nylon-6 oligomer degradation: 1, 0
- pyruvate fermentation to acetate and lactate I: 1, 0
- superoxide radicals degradation: 1, 0
- trehalose biosynthesis I: 1, 0
- sorbitol biosynthesis II: 1, 0
- beta-alanine biosynthesis II: 1, 0
- Toluene degradation: 1, 0
- superpathway of (Kdo)2-lipid A biosynthesis: 1, 0
- sedoheptulose bisphosphate bypass: 1, 0
- L-lysine biosynthesis I: 1, 0
- Fructose and mannose metabolism: 1, 0
- methylglyoxal degradation VI: 1, 0
- superpathway of seleno-compound metabolism: 1, 0
- D-Arginine and D-ornithine metabolism: 1, 0
- lactose degradation II: 1, 0
- Tyrosine metabolism: 1, 0
- Lipopolysaccharide biosynthesis: 1, 0
- Biosynthesis of ansamycins: 1, 0
- Metabolism of xenobiotics by cytochrome P450: 1, 0
- kojibiose degradation: 1, 0
- long-chain fatty acid activation: 1, 0
- Fatty acid elongation: 1, 0
- Ether lipid metabolism: 1, 0
- UREA CYCLE: 1, 0
- vancomycin resistance I: 1, 0
- Biosynthesis of unsaturated fatty acids: 1, 0
- spermine and spermidine degradation I: 1, 0
- superpathway of phospholipid biosynthesis I (bacteria): 1, 0
- Flavone and flavonol biosynthesis: 1, 0
- sulfide oxidation III (persulfide dioxygenase): 1, 0
- ketogluconate metabolism: 1, 0
- Polyketide sugar unit biosynthesis: 1, 0
- ATP biosynthesis: 1, 0
- L-leucine degradation I: 1, 0

Biomass reaction Biomass_Bacteria: 54.613 H2O + 59.98 ATP + 0.001787 NAD + 4.5e-05 NADH + 0.000335 NADPH + 0.000112 NADP + 0.000168 CoA + 0.01128 NH3 + 0.000223 FAD + 0.000223 Pyridoxal phosphate + 0.000223 S-Adenosyl-L-methionine + 0.000279 Acetyl-CoA + 0.2557 L-Glutamate + 0.000223 Heme + 0.003008 Mn2+ + 0.5953 Glycine + 0.003008 Zn2+ + 0.4991 L-Alanine + 0.2091 GTP + 0.3334 L-Lysine + 0.2342 L-Aspartate + 0.000223 GSH + 0.00376 Sulfate + 0.2874 L-Arginine + 0.1298 CTP + 0.2557 L-Glutamine + 0.2097 L-Serine + 0.000223 TPP + 0.003008 Cu2+ + 0.1493 L-Methionine + 0.1401 UTP + 0.004512 Ca2+ + 0.05523 L-Tryptophan + 0.18 L-Phenylalanine + 0.134 L-Tyrosine + 3.1e-05 Malonyl-CoA + 9.8e-05 Succinyl-CoA + 0.08899 L-Cysteine + 0.000223 Tetrahydrofolate + 0.004512 Cl- + 0.4378 L-Leucine + 0.02481 dATP + 0.03327 Putrescine + 0.0921 L-Histidine + 0.000223 5-10-Methylenetetrahydrofolate + 0.2148 L-Proline + 0.2342 L-Asparagine + 0.003008 Co2+ + 0.4119 L-Valine + 0.2465 L-Threonine + 0.000223 10-Formyltetrahydrofolate + 0.000223 Chorismate + 0.000223 Riboflavin + 0.02561 dGTP + 0.007519 Mg + 0.006744 Spermidine + 0.2823 L-Isoleucine + 0.000223 5-Methyltetrahydrofolate + 0.02561 dCTP + 0.02481 TTP + 0.000223 Siroheme + 5.5e-05 Bactoprenyl diphosphate + 0.006767 Fe2+ + 0.006767 fe3 + 0.001345 two linked disacharide tripeptide murein units (uncrosslinked, middle of chain) + 0.000605 two disacharide linked murein units, tripeptide crosslinked tetrapeptide (A2pm->D-ala) (middle of chain) + 0.005381 two linked disacharide tetrapeptide murein units (uncrosslinked, middle of chain) + 0.005448 two disacharide linked murein units, tetrapeptide corsslinked tetrapeptide (A2pm->D-ala) (middle of chain) + 0.000673 three disacharide linked murein units (tetrapeptide crosslinked tetrapeptide (A2pm->D-ala) & tetrapeptide corsslinked tetrapeptide (A2pm->D-ala)) (middle of chain) => 59.81 ADP + 58.8062 Phosphate + 0.7498 PPi + 59.81 H+ + Biomass